Spermidine biosynthesis in Shewanella livingstonensis

Class: Amine and polyamine biosynthesis. Proteins placed by automatic annotation (unreviewed entries).

Sub-pathway: spermidine from putrescine
Step 1 of 1: spermidine synthase (EC 2.5.1.16). Genes: speE (EGC82_18635, A0A3G8LZL8)
  S-adenosyl 3-(methylsulfanyl)propylamine + putrescine = S-methyl-5'-thioadenosine + spermidine + H(+) [RHEA:12721]
